# Ascorbate and aldarate metabolism - Onychostruthus taczanowskii (white-rumped snowfinch)
KEGG pathway otc00053
Organism: Onychostruthus taczanowskii (white-rumped snowfinch) (Eukaryotes > Animals > Birds > Passeriformes)
Derived from the reference map by orthology, which does not show that the pathway is active here.
Class: Metabolism > Carbohydrate metabolism

## Ascorbate biosynthesis, animals, glucose-1P => ascorbate (module M00129, complete in this genome)
Step 1: D-Glucose 1-phosphate => UDP-glucose. UTP + D-Glucose 1-phosphate <=> Diphosphate + UDP-glucose (R00289, EC 2.7.7.9). Catalysed by UTP--glucose-1-phosphate uridylyltransferase: UGP2 (121335908).
Step 2: UDP-glucose => UDP-glucuronate. UDP-glucose + H2O + 2 NAD+ <=> UDP-glucuronate + 2 NADH + 2 H+ (R00286, EC 1.1.1.22). Catalysed by UDPglucose 6-dehydrogenase: UGDH (121335210).
Step 3: UDP-glucuronate <=> beta-D-Glucuronoside. UDP-glucuronate + ROH <=> UDP + beta-D-Glucuronoside (R01383, EC 2.4.1.17). Catalysed by glucuronosyltransferase: 121333677, 121333681, 121333682, 121333683, 121333684, 121333685, 121333686, 121333687, 121333688, 121342958, 121342959, 121348458.
Step 4: beta-D-Glucuronoside => D-Glucuronate. H2O + beta-D-Glucuronoside <=> D-Glucuronate + Alcohol (R01478, EC 3.2.1.31). Catalysed by beta-glucuronidase: GUSB (121345748); klotho: KL (121342025).
Step 5: D-Glucuronate <=> L-Gulonate. L-Gulonate + NADP+ <=> D-Glucuronate + NADPH + H+ (R01481, EC 1.1.1.2). Catalysed by alcohol dehydrogenase (NADP+): AKR1A1 (121345067).
Step 6: L-Gulonate <=> L-Gulono-1,4-lactone. L-Gulono-1,4-lactone + H2O <=> L-Gulonate (R02933, EC 3.1.1.17). Catalysed by gluconolactonase: 121345313, 121345314.
Step 7: L-Gulono-1,4-lactone => Ascorbate. L-Gulono-1,4-lactone + Oxygen <=> L-xylo-Hexulonolactone + Hydrogen peroxide (R03184, EC 1.1.3.8). Catalysed by L-gulonolactone oxidase: 121341613. Then: Ascorbate <=> L-xylo-Hexulonolactone (R00647). Non-enzymatic. Alternatively: L-Gulono-1,4-lactone + Oxygen <=> Ascorbate + Hydrogen peroxide (R10053, EC 1.1.3.8). Catalysed by L-gulonolactone oxidase: 121341613.

## Further reactions
myo-Inositol => D-Glucuronate. myo-Inositol + Oxygen <=> D-Glucuronate + H2O (R01184, EC 1.13.99.1). Catalysed by inositol oxygenase: MIOX (121336442).
UDP-glucuronate => D-Glucuronate. UDP-glucuronate + H2O <=> UDP + D-Glucuronate (R08615, EC 2.4.1.17). Catalysed by glucuronosyltransferase: 121333677, 121333681, 121333682, 121333683, 121333684, 121333685, 121333686, 121333687, 121333688, 121342958, 121342959, 121348458.
D-Glucuronolactone <=> D-Glucarate. D-Glucuronolactone + NAD+ + 2 H2O <=> D-Glucarate + NADH + H+ (R02957, EC 1.2.1.3). Catalysed by aldehyde dehydrogenase (NAD+): ALDH2 (121338962), 121345795; aldehyde dehydrogenase family 9 member A1: ALDH9A1 (121344258); aldehyde dehydrogenase family 7 member A1: ALDH7A1 (121332722).
2,5-Dioxopentanoate <=> 2-Oxoglutarate. 2,5-Dioxopentanoate + NADP+ + H2O <=> 2-Oxoglutarate + NADPH + H+ (R00264, EC 1.2.1.3). Catalysed by aldehyde dehydrogenase (NAD+): ALDH2, 121345795.

## Modules complete in this genome
Ascorbate biosynthesis, animals, glucose-1P => ascorbate (M00129)
